One subsystem of EMBL GEMs Halanaerobium kushneri ATCC 700103, a genome-scale metabolic model of Halanaerobium kushneri ATCC 700103: 6 reactions and 4 genes.
The model file names no subsystems; reactions are grouped by the subsystem or pathway that their identifiers have in BiGG, VMH, KEGG or MetaCyc, so a group may be only a fragment of its pathway.

- H2O + Xylan (4 backbone units, 1 glcur side chain) <=> D-Glucuronate + Xylotetraose in the cytosol. Alpha-glucuronidase, de-branching xylan, encoded by WP_076545548.1.
- 3 H2O + Xylotetraose <=> 4 D-Xylose in the cytosol. Exo-xylosidase, encoded by WP_076545535.1 or WP_076545910.1.
- 2 H2O + Xylotriose <=> 3 D-Xylose in the cytosol. Exo-xylosidase, encoded by WP_076545535.1 or WP_076545910.1.
- H2O + Xylobiose <=> 2 D-Xylose in the cytosol. Exo-xylosidase, encoded by WP_076545535.1 or WP_076545910.1.
- H2O + Xylan (12 backbone units, 3 glcur side chain) => Xylan (4 backbone units, 1 glcur side chain) + Xylan (8 backbone units, 2 glcur side chain) in the extracellular space. Xylanase (endo-acting) (extracellular), encoded by WP_076545545.1.
- H2O + Xylan (8 backbone units, 2 glcur side chain) => 2 Xylan (4 backbone units, 1 glcur side chain) in the extracellular space. Xylanase (endo-acting) (extracellular), encoded by WP_076545545.1.

Genes: WP_076545548.1, WP_076545545.1, WP_076545535.1, WP_076545910.1

Subsystem: Xylan Metabolism